Organism: Mus musculus (translated from human by orthology)
Evidence: text mining, prediction, high-throughput screens or automatic expansion of pathway diagrams; not curated as such by hand

Text-mined or predicted regulation:
- Transcription factors without a cited paper, each regulates transcription of [this gene product]: Ctcf, Egr1, Esr1, Gata2, Gata3, Mitf, Prdm14, Znf263 [PAZAR, DoRothEA confidence D]

Target: Rnf112
Identifier: Q96DY5
Protein name: RING finger protein 112